7-cyano-7-deazaguanine biosynthesis in Teichococcus aestuarii

Class: Purine metabolism. Proteins placed by automatic annotation (unreviewed entries).

Member: 6-carboxytetrahydropterin synthase (EC 4.1.2.50). Genes: CR165_00375 (A0A2U1V921)
  7,8-dihydroneopterin 3'-triphosphate + H2O = 6-carboxy-5,6,7,8-tetrahydropterin + triphosphate + acetaldehyde + 2 H(+) [RHEA:27966]
Member: 7-cyano-7-deazaguanine synthase (EC 6.3.4.20). Genes: queC (CR165_00395, A0A2U1V950)
  7-carboxy-7-carbaguanine + NH4(+) + 2 ATP = 7-cyano-7-carbaguanine + 2 AMP + 2 diphosphate + 2 H(+) [RHEA:27982]
